# Solute transport > carrier-mediated transport > APC superfamily > cation:chloride co-transporter (CCC)

Organism: Lolium perenne
Source: MapMan bin assignment (PLAZA 5.0)

Genes assigned to this bin (3):
- V3.Lp_chr1_0G11652
- V3.Lp_chr2_0G938
- V3.Lp_chr6_0G14264

Identifier: 24.2.3.9
Parent bin: Solute transport > carrier-mediated transport > APC superfamily
